Carbohydrate-active enzymes of one genome, by CAZy family (locus or protein name [GenBank protein]).
Glycoside Hydrolases (GH) in 73 proteins; GlycosylTransferases (GT) in 44 proteins; Polysaccharide Lyases (PL) in 1 proteins; Carbohydrate Esterases (CE) in 5 proteins; Auxiliary Activitys (AA) in 1 proteins; Carbohydrate-Binding Modules (CBM) in 14 proteins

GH1 (6): AXA51_22245 [AXO42523.1]; AXA51_03890 [AXO39262.1]; AXA51_04425 [AXO39355.1]; AXA51_15410 [AXO41302.1]; AXA51_05490 [AXO39538.1]; AXA51_03535 [AXO39199.1]
GH2 (2): AXA51_05655 [AXO39566.1]; AXA51_17260 [AXO41634.1]
GH3 (3): AXA51_13020 [AXO40875.1]; AXA51_06775 (BglX) [AXO39766.1]; AXA51_13960 [AXO41044.1]
GH4 (4): AXA51_22390 [AXO42549.1]; AXA51_05295 [AXO39503.1]; AXA51_17505 [AXO41682.1]; AXA51_13215 [AXO40911.1]
GH5 (1): AXA51_19680 [AXO42062.1]
GH8 (1): AXA51_23760 [AXO42785.1]
GH13 (6): AXA51_23580 [AXO42759.1]; AXA51_03740 [AXO39233.1]; AXA51_09945 [AXO40336.1]; AXA51_08105 [AXO40008.1]; AXA51_19910 (TreC) [AXO42099.1]; AXA51_10660 (TreY) [AXO40467.1]
GH18 (1): AXA51_13380 [AXO40940.1]
GH18+CBM5+CBM5 (1): AXA51_15060 [AXO41238.1]
GH19 (1): AXA51_13560 [AXO40971.1]
GH19+CBM73 (1): AXA51_15050 [AXO41236.1]
GH20 (1): AXA51_19890 [AXO42095.1]
GH23 (5): AXA51_05155 (MltF) [AXO39476.1]; AXA51_09175 (EmtA) [AXO40201.1]; AXA51_03160 (MltC) [AXO39131.1]; AXA51_15055 (IagB) [AXO41237.1]; AXA51_19195 [AXO41976.1]
GH23+CBM50+CBM50 (1): AXA51_18115 [AXO41788.1]
GH24 (3): AXA51_23825 (fragment) [AXO42796.1]; AXA51_02380 [AXO38997.1]; AXA51_07935 [AXO39975.1]
GH28 (1): AXA51_10810 [AXO40491.1]
GH31 (3): AXA51_22865 [AXO42629.1]; AXA51_15385 [AXO41297.1]; AXA51_13740 [AXO41002.1]
GH32 (1): AXA51_10575 [AXO40450.1]
GH36 (2): AXA51_23000 [AXO42655.1]; AXA51_01765 [AXO38882.1]
GH37 (2): AXA51_23840 (TreF) [AXO42799.1]; AXA51_09190 [AXO40204.1]
GH38 (2): AXA51_15920 [AXO41395.1]; AXA51_19930 [AXO42103.1]
GH43 (1): AXA51_18630 [AXO41871.1]
GH43+CBM91 (1): AXA51_19810 [AXO42081.1]
GH63 (1): AXA51_05635 [AXO39563.1]
GH65 (1): AXA51_09980 [AXO40342.1]
GH73 (2): AXA51_23590 [AXO42985.1]; AXA51_14100 (FlgJ) [AXO41068.1]
GH77 (1): AXA51_00450 [AXO38649.1]
GH88 (1): AXA51_02740 [AXO39061.1]
GH102 (1): AXA51_04020 [AXO39283.1]
GH103 (1): AXA51_04505 [AXO39371.1]
GH105 (1): AXA51_08450 [AXO42879.1]
GH108 (1): AXA51_08610 [AXO40096.1]
GH127 (1): AXA51_23510 [AXO42746.1]
GH154 (1): AXA51_02730 [AXO39059.1]
GH186 (2): AXA51_14265 [AXO41096.1]; AXA51_11085 [AXO40542.1]
GHnc (3): AXA51_24230 [AXO43091.1]; AXA51_25525 [AXO43277.1]; AXA51_14010 (YceG) [AXO41052.1]
GT1 (1): AXA51_15430 [AXO41306.1]
GT2 (14): AXA51_23750 [AXO42783.1]; AXA51_21815 [AXO42444.1]; AXA51_21825 [AXO42446.1]; AXA51_21740 [AXO42429.1]; AXA51_21785 [AXO42438.1]; AXA51_19765 (WcaA) [AXO42073.1]; AXA51_00080 [AXO38580.1]; AXA51_07105 (WcaE) [AXO39831.1]; AXA51_08075 [AXO40002.1]; AXA51_07085 (WcaA) [AXO39827.1]; AXA51_00155 [AXO38594.1]; AXA51_07195 [AXO39849.1]; AXA51_07205 [AXO39851.1]; AXA51_14260 (MdoH) [AXO41095.1]
GT4 (6): AXA51_21745 [AXO42430.1]; AXA51_21810 [AXO42443.1]; AXA51_21805 [AXO42442.1]; AXA51_07160 (WcaL) [AXO39842.1]; AXA51_07200 [AXO39850.1]; AXA51_07130 (WcaI) [AXO39836.1]
GT5 (1): AXA51_00410 (GlgA) [AXO38641.1]
GT9 (3): AXA51_21770 (RfaF) [AXO42435.1]; AXA51_21800 (RfaQ) [AXO42441.1]; AXA51_21775 (RfaC) [AXO42436.1]
GT19 (1): AXA51_18270 [AXO41810.1]
GT20 (1): AXA51_08330 [AXO40045.1]
GT25 (1): AXA51_12145 [AXO40727.1]
GT26 (1): AXA51_21620 [AXO42407.1]
GT28 (1): AXA51_18730 (MurG) [AXO41889.1]
GT30 (1): AXA51_21820 [AXO42445.1]
GT35 (2): AXA51_00445 [AXO38648.1]; AXA51_00415 [AXO38642.1]
GT51 (3): AXA51_01435 [AXO38822.1]; AXA51_18445 [AXO41840.1]; AXA51_00550 [AXO38667.1]
GT56 (1): AXA51_21630 [AXO42409.1]
GT83 (1): AXA51_00095 [AXO38583.1]
GT119 (2): AXA51_18735 (FtsW) [AXO41890.1]; AXA51_16295 (RodA) [AXO41454.1]
GT120 (1): AXA51_21625 [AXO42408.1]
GT121 (1): AXA51_21790 [AXO42439.1]
GTnc (2): AXA51_08630 [AXO40100.1]; AXA51_07095 (WcaC) [AXO39829.1]
PL22 (1): AXA51_03810 [AXO39246.1]
CE4+GH153 (1): AXA51_03055 (PgaB) [AXO39113.1]
CE8 (1): AXA51_15745 [AXO41366.1]
CE9 (2): AXA51_01790 (NagA) [AXO38887.1]; AXA51_16135 [AXO41432.1]
CE11 (1): AXA51_18700 [AXO41883.1]
AA10+CBM73 (1): AXA51_19885 (GbpA) [AXO42094.1]
CBM34+GH13 (1): AXA51_17635 [AXO41704.1]
CBM48+GH13 (3): AXA51_10655 (TreZ) [AXO40466.1]; AXA51_10665 (GlgX) [AXO40468.1]; AXA51_00400 (GlgX) [AXO38639.1]
CBM50 (4): AXA51_08830 (MepM) [AXO40137.1]; AXA51_02745 (LysM) [AXO39062.1]; AXA51_03600 [AXO39212.1]; AXA51_04280 (NlpD) [AXO39329.1]
CBMnc+GH13 (1): AXA51_00395 (GlgB) [AXO38638.1]

The entry described above is Enterobacter hormaechei S5.